Path2Models BMID000000141850: Zeatin biosynthesis
Organism: Pseudomonas syringae pv. phaseolicola (strain 1448A / Race 6)
1 reaction and 1 gene.
The model assigns no subsystems; reactions are grouped by the KEGG pathway of their KEGG reaction, so a group may be only a fragment of its pathway. Arrows are two-way because the pipeline did not curate directions.

reaction | equation | compartment | EC | gene rule | PMID
MNXR59223_i: delta2-isopentenyl-diphosphate:tRNA isopentenyltransferase | Dimethylallyl diphosphate + polynucleotide <-> diphosphate(3-) + tRNA containing 6-isopentenyladenosine | intracellular | 2.5.1.75, 2.5.1.8 | PSPPH_0564 | -